16bestgem Scytosiphon promiscuus MALE, a genome-scale metabolic model of Scytosiphon promiscuus: subsystems with one or two reactions (part 4 of 11)

L-leucine degradation III
- L-leucine + 2-oxoglutarate ⇌ L-glutamate + 4-methyl-2-oxopentanoate in the cytosol. L-Leucine:2-oxoglutarate aminotransferase, encoded by (S_promiscuus_M_contig5_14440_1 and S_promiscuus_M_contig5_14449_1) or (S_promiscuus_M_contig5_14450_1) or (S_promiscuus_M_contig8_18279_1) or (S_promiscuus_M_contig5_14449_1) or (S_promiscuus_M_contig5_14440_1).

L-valine degradation III (oxidative Stickland reaction)
- L-valine + 2-oxoglutarate ⇌ L-glutamate + 3-methyl-2-oxobutanoate in the cytosol. L-Valine:2-oxoglutarate aminotransferase, encoded by (S_promiscuus_M_contig5_14440_1 and S_promiscuus_M_contig5_14449_1) or (S_promiscuus_M_contig5_14450_1) or (S_promiscuus_M_contig8_18279_1) or (S_promiscuus_M_contig5_14449_1) or (S_promiscuus_M_contig5_14440_1).

L-valine degradation II
- L-valine + 2-oxoglutarate ⇌ L-glutamate + 3-methyl-2-oxobutanoate in the cytosol. L-Valine:2-oxoglutarate aminotransferase, encoded by (S_promiscuus_M_contig5_14440_1 and S_promiscuus_M_contig5_14449_1) or (S_promiscuus_M_contig5_14450_1) or (S_promiscuus_M_contig8_18279_1) or (S_promiscuus_M_contig5_14449_1) or (S_promiscuus_M_contig5_14440_1).

L-alanine biosynthesis I
- L-valine + 2-oxoglutarate ⇌ L-glutamate + 3-methyl-2-oxobutanoate in the cytosol. L-Valine:2-oxoglutarate aminotransferase, encoded by (S_promiscuus_M_contig5_14440_1 and S_promiscuus_M_contig5_14449_1) or (S_promiscuus_M_contig5_14450_1) or (S_promiscuus_M_contig8_18279_1) or (S_promiscuus_M_contig5_14449_1) or (S_promiscuus_M_contig5_14440_1).

3-chlorocatechol degradation II (ortho)
- cis-dienelactone + H2O → 2-maleylacetate + H+ in the cytosol. 4-Carboxymethylenebut-2-en-4-olide lactonohydrolase, encoded by (S_promiscuus_M_contig11_1652_1) or (S_promiscuus_M_contig10_1067_1) or (S_promiscuus_M_contig3_9437_1) or (S_promiscuus_M_contig22_6518_1).

4-chlorocatechol degradation
- cis-dienelactone + H2O → 2-maleylacetate + H+ in the cytosol. 4-Carboxymethylenebut-2-en-4-olide lactonohydrolase, encoded by (S_promiscuus_M_contig11_1652_1) or (S_promiscuus_M_contig10_1067_1) or (S_promiscuus_M_contig3_9437_1) or (S_promiscuus_M_contig22_6518_1).

carnosine biosynthesis
- β-alanine + L-histidine + ATP → H+ + carnosine + ADP + phosphate in the cytosol. L-histidine:beta-alanine ligase (ADP-forming), encoded by (S_promiscuus_M_contig5_14452_1) or (S_promiscuus_M_contig2_5530_1) or (S_promiscuus_M_contig2_5530_1 and S_promiscuus_M_contig2_5418_1).

superoxide radicals degradation
- 2 hydrogen peroxide → 2 H2O + dioxygen in the cytosol. hydrogen-peroxide:hydrogen-peroxide oxidoreductase, encoded by (S_promiscuus_M_contig44_13484_1) or (S_promiscuus_M_contig27_7938_1) or (S_promiscuus_M_contig53_15366_1) or (S_promiscuus_M_contig3_9389_1 and S_promiscuus_M_contig44_13484_1) or (S_promiscuus_M_contig16_3571_1) or (S_promiscuus_M_contig23_6756_1 and S_promiscuus_M_contig23_6757_1 and S_promiscuus_M_contig23_6760_1 and S_promiscuus_M_contig23_6758_1) or (S_promiscuus_M_contig27_7940_1) or (S_promiscuus_M_contig27_7900_1) or (S_promiscuus_M_contig27_7937_1) or (S_promiscuus_M_contig3_9389_1) or (S_promiscuus_M_contig27_7938_1 and S_promiscuus_M_contig27_7937_1).
- 2 superoxide + 2 H+ → hydrogen peroxide + dioxygen in the cytosol. Superoxide:superoxide oxidoreductase, encoded by (S_promiscuus_M_contig39_11898_1) or (S_promiscuus_M_contig42_13140_1) or (S_promiscuus_M_contig6_15992_1) or (S_promiscuus_M_contig2_4818_1) or (S_promiscuus_M_contig29_8696_1) or (S_promiscuus_M_contig2_5240_1) or (S_promiscuus_M_contig29_8450_1) or (S_promiscuus_M_contig42_13140_1 and S_promiscuus_M_contig6_15992_1) or (S_promiscuus_M_contig4_12118_1) or (S_promiscuus_M_contig42_13141_1).

methanol oxidation to formaldehyde IV
- 2 hydrogen peroxide → 2 H2O + dioxygen in the cytosol. hydrogen-peroxide:hydrogen-peroxide oxidoreductase, encoded by (S_promiscuus_M_contig44_13484_1) or (S_promiscuus_M_contig27_7938_1) or (S_promiscuus_M_contig53_15366_1) or (S_promiscuus_M_contig3_9389_1 and S_promiscuus_M_contig44_13484_1) or (S_promiscuus_M_contig16_3571_1) or (S_promiscuus_M_contig23_6756_1 and S_promiscuus_M_contig23_6757_1 and S_promiscuus_M_contig23_6760_1 and S_promiscuus_M_contig23_6758_1) or (S_promiscuus_M_contig27_7940_1) or (S_promiscuus_M_contig27_7900_1) or (S_promiscuus_M_contig27_7937_1) or (S_promiscuus_M_contig3_9389_1) or (S_promiscuus_M_contig27_7938_1 and S_promiscuus_M_contig27_7937_1).

CDP-diacylglycerol biosynthesis II
- CTP + a phosphatidate + H+ → a CDP-diacylglycerol + diphosphate in the cytosol. CDP diglyceride pyrophosphorylase, encoded by (S_promiscuus_M_contig6_16334_1) or (S_promiscuus_M_contig20_5791_1) or (S_promiscuus_M_contig77_17784_1) or (S_promiscuus_M_contig11_1518_1) or (S_promiscuus_M_contig36_11056_1) or (S_promiscuus_M_contig11_1641_1) or (S_promiscuus_M_contig4_12414_1) or (S_promiscuus_M_contig3_8926_1).

CDP-diacylglycerol biosynthesis III
- CTP + a phosphatidate + H+ → a CDP-diacylglycerol + diphosphate in the cytosol. CDP diglyceride pyrophosphorylase, encoded by (S_promiscuus_M_contig6_16334_1) or (S_promiscuus_M_contig20_5791_1) or (S_promiscuus_M_contig77_17784_1) or (S_promiscuus_M_contig11_1518_1) or (S_promiscuus_M_contig36_11056_1) or (S_promiscuus_M_contig11_1641_1) or (S_promiscuus_M_contig4_12414_1) or (S_promiscuus_M_contig3_8926_1).

CMP phosphorylation
- ATP + CMP ⇌ ADP + CDP in the cytosol. ATP:CMP phosphotransferase, encoded by (S_promiscuus_M_contig24_7052_1) or (S_promiscuus_M_contig4_12200_1) or (S_promiscuus_M_contig3_9276_1) or (S_promiscuus_M_contig51_15245_1) or (S_promiscuus_M_contig3_9276_1 and S_promiscuus_M_contig51_15245_1) or (S_promiscuus_M_contig13_2437_1) or (S_promiscuus_M_contig10_761_1 and S_promiscuus_M_contig5_14713_1 and S_promiscuus_M_contig89_18613_1 and S_promiscuus_M_contig49_14138_1 and S_promiscuus_M_contig35_10916_1 and S_promiscuus_M_contig13_2300_1 and S_promiscuus_M_contig89_18621_1).
- ATP + CDP → ADP + CTP in the cytosol. ATP:nucleoside-diphosphate phosphatransferase, encoded by (S_promiscuus_M_contig6_16542_1) or (S_promiscuus_M_contig10_897_1) or (S_promiscuus_M_contig10_1031_1) or (S_promiscuus_M_contig31_10046_1) or (S_promiscuus_M_contig3_9276_1) or (S_promiscuus_M_contig51_15245_1) or (S_promiscuus_M_contig10_1097_1) or (S_promiscuus_M_contig39_11782_1) or (S_promiscuus_M_contig9_19033_1) or (S_promiscuus_M_contig23_6881_1) or (S_promiscuus_M_contig35_10902_1) or (S_promiscuus_M_contig74_17710_1) or (S_promiscuus_M_contig19_4406_1) or (S_promiscuus_M_contig39_11942_1) or (S_promiscuus_M_contig14_2863_1) or (S_promiscuus_M_contig3_9276_1 and S_promiscuus_M_contig51_15245_1) or (S_promiscuus_M_contig19_4406_1 and S_promiscuus_M_contig74_17710_1 and S_promiscuus_M_contig10_897_1 and S_promiscuus_M_contig6_16542_1) or (S_promiscuus_M_contig14_2863_1 and S_promiscuus_M_contig35_10902_1) or (S_promiscuus_M_contig39_11782_1 and S_promiscuus_M_contig10_1097_1) or (S_promiscuus_M_contig4_12200_1) or (S_promiscuus_M_contig24_7052_1) or (S_promiscuus_M_contig19_4406_1 and S_promiscuus_M_contig10_897_1).

cellulose biosynthesis
- UDP-α-D-glucose + cellulose → cellulose + UDP in the cytosol. CELLULOSE-SYNTHASE-UDP-FORMING-RXN, encoded by (S_promiscuus_M_contig45_13631_1) or (S_promiscuus_M_contig3_9299_1) or (S_promiscuus_M_contig7_17420_1) or (S_promiscuus_M_contig45_13632_1) or (S_promiscuus_M_contig20_5836_1) or (S_promiscuus_M_contig39_11875_1) or (S_promiscuus_M_contig39_11876_1) or (S_promiscuus_M_contig27_7921_1) or (S_promiscuus_M_contig43_13308_1 and S_promiscuus_M_contig9_18698_1) or (S_promiscuus_M_contig1_523_1) or (S_promiscuus_M_contig7_17420_1 and S_promiscuus_M_contig45_13631_1 and S_promiscuus_M_contig20_5836_1 and S_promiscuus_M_contig45_13632_1).

bacilysin biosynthesis
- chorismate ⇌ prephenate in the cytosol. Chorismate pyruvatemutase, encoded by S_promiscuus_M_contig2_5242_1.

salinosporamide A biosynthesis
- chorismate ⇌ prephenate in the cytosol. Chorismate pyruvatemutase, encoded by S_promiscuus_M_contig2_5242_1.

citrate degradation
- a citryl-holo [citrate lyase acyl-carrier protein] → oxaloacetate + an acetyl-holo [citrate lyase acyl-carrier protein] + H+ in the cytosol. (3S)-citryl-CoA oxaloacetate-lyase, encoded by S_promiscuus_M_contig41_13059_1.

creatine-phosphate biosynthesis
- creatine + ATP ⇌ H+ + Nω-phosphocreatine + ADP in the cytosol. ATP:creatine N-phosphotransferase, encoded by (S_promiscuus_M_contig3_9011_1) or (S_promiscuus_M_contig4_12517_1).

creatinine degradation I
- H2O + creatinine ⇌ creatine in the cytosol. Creatinine amidohydrolase, encoded by S_promiscuus_M_contig14_2804_1.
- sarcosine + H2O + an oxidized electron-transfer flavoprotein + H+ → glycine + formaldehyde + a reduced electron-transfer flavoprotein in the cytosol. monomethylglycine dehydrogenase, encoded by S_promiscuus_M_contig4_11989_1.

PWY-8028
- (3S)-2,3-epoxy-2,3-dihydrosqualene → cycloartenol in the cytosol. (S)-2,3-Epoxysqualene mutase (cyclizing, cycloartenol-forming), encoded by S_promiscuus_M_contig26_7526_1.

mangrove triterpenoid biosynthesis
- (3S)-2,3-epoxy-2,3-dihydrosqualene → cycloartenol in the cytosol. (S)-2,3-Epoxysqualene mutase (cyclizing, cycloartenol-forming), encoded by S_promiscuus_M_contig26_7526_1.

L-cysteine biosynthesis III (from L-homocysteine)
- L-serine + L-homocysteine ⇌ L-cystathionine + H2O in the cytosol. CYSTATHIONINE-BETA-SYNTHASE-RXN, encoded by (S_promiscuus_M_contig23_6646_1) or (S_promiscuus_M_contig2_5232_1).
- L-cystathionine + H2O → L-cysteine + 2-oxobutanoate + ammonium in the cytosol. cystathionine gamma-lyase, encoded by (S_promiscuus_M_contig32_10296_1) or (S_promiscuus_M_contig49_14167_1) or (S_promiscuus_M_contig19_4346_1) or (S_promiscuus_M_contig5_14737_1).

L-cysteine degradation I
- dioxygen + L-cysteine → H+ + 3-sulfino-L-alanine in the cytosol. L-Cysteine:oxygen oxidoreductase, encoded by (S_promiscuus_M_contig28_8273_1) or (S_promiscuus_M_contig40_12887_1).

pyrimidine ribonucleosides salvage III
- cytosine + H2O + H+ → uracil + ammonium in the cytosol. Cytosine aminohydrolase, encoded by S_promiscuus_M_contig49_14201_1 and S_promiscuus_M_contig44_13501_1.

pyrimidine nucleobases salvage II
- cytosine + H2O + H+ → uracil + ammonium in the cytosol. Cytosine aminohydrolase, encoded by S_promiscuus_M_contig49_14201_1 and S_promiscuus_M_contig44_13501_1.

pyrimidine deoxyribonucleosides salvage
- H+ + H2O + 2'-deoxycytidine → 2'-deoxyuridine + ammonium in the cytosol. Deoxycytidine aminohydrolase, encoded by (S_promiscuus_M_contig19_4521_1) or (S_promiscuus_M_contig5_14803_1) or (S_promiscuus_M_contig38_11588_1).
- a 5,10-methylenetetrahydrofolate + dUMP → dTMP + a 7,8-dihydrofolate in the cytosol. 5,10-Methylenetetrahydrofolate:dUMP C-methyltransferase, encoded by (S_promiscuus_M_contig5_14627_1) or (S_promiscuus_M_contig31_10100_1) or (S_promiscuus_M_contig42_13105_1) or (S_promiscuus_M_contig37_11423_1) or (S_promiscuus_M_contig13_2392_1) or (S_promiscuus_M_contig15_3308_1).

pyrimidine deoxyribonucleosides degradation
- H+ + H2O + 2'-deoxycytidine → 2'-deoxyuridine + ammonium in the cytosol. Deoxycytidine aminohydrolase, encoded by (S_promiscuus_M_contig19_4521_1) or (S_promiscuus_M_contig5_14803_1) or (S_promiscuus_M_contig38_11588_1).
- 2'-deoxyuridine + phosphate ⇌ 2-deoxy-α-D-ribose 1-phosphate + uracil in the cytosol. deoxyuridine:orthophosphate 2-deoxy-D-ribosyltransferase, encoded by S_promiscuus_M_contig5_14293_1.

pyrimidine ribonucleosides salvage II
- H+ + H2O + cytidine → uridine + ammonium in the cytosol. Cytidine aminohydrolase, encoded by (S_promiscuus_M_contig19_4521_1) or (S_promiscuus_M_contig5_14803_1) or (S_promiscuus_M_contig38_11588_1).

pyrimidine ribonucleosides degradation
- H+ + H2O + cytidine → uridine + ammonium in the cytosol. Cytidine aminohydrolase, encoded by (S_promiscuus_M_contig19_4521_1) or (S_promiscuus_M_contig5_14803_1) or (S_promiscuus_M_contig38_11588_1).
- phosphate + uridine ⇌ α-D-ribose-1-phosphate + uracil in the cytosol. Uridine:orthophosphate ribosyltransferase, encoded by S_promiscuus_M_contig5_14293_1.

arsenite oxidation I (respiratory)
- 8 H+ [cytosol] + dioxygen [cytosol] + 4 a reduced c-type cytochrome [extracellular] → 4 H+ [extracellular] + 2 H2O [cytosol] + 4 an oxidized c-type cytochrome [extracellular]. cytochrome-c oxidase, encoded by (S_promiscuus_M_contig19_4638_1) or (S_promiscuus_M_contig10_979_1) or (S_promiscuus_M_contig36_11164_1) or (S_promiscuus_M_contig43_13390_1) or (S_promiscuus_M_contig98_19205_1) or (S_promiscuus_M_contig98_19199_1) or (S_promiscuus_M_contig98_19208_1 and S_promiscuus_M_contig98_19193_1).

arsenite to oxygen electron transfer (via azurin)
- 8 H+ [cytosol] + dioxygen [cytosol] + 4 a reduced c-type cytochrome [extracellular] → 4 H+ [extracellular] + 2 H2O [cytosol] + 4 an oxidized c-type cytochrome [extracellular]. cytochrome-c oxidase, encoded by (S_promiscuus_M_contig19_4638_1) or (S_promiscuus_M_contig10_979_1) or (S_promiscuus_M_contig36_11164_1) or (S_promiscuus_M_contig43_13390_1) or (S_promiscuus_M_contig98_19205_1) or (S_promiscuus_M_contig98_19199_1) or (S_promiscuus_M_contig98_19208_1 and S_promiscuus_M_contig98_19193_1).

methylglyoxal degradation VI
- (R)-lactaldehyde + NAD+ ⇌ methylglyoxal + NADH + H+ in the cytosol. (R)-Lactaldehyde:NAD+ oxidoreductase, encoded by S_promiscuus_M_contig21_5997_1 and S_promiscuus_M_contig21_5998_1 and S_promiscuus_M_contig49_14229_1 and S_promiscuus_M_contig49_14225_1.
- (R)-lactate + 2 an oxidized c-type cytochrome → pyruvate + 2 a reduced c-type cytochrome + 2 H+ in the cytosol. D-lactate dehydrogenase (cytochrome), encoded by (S_promiscuus_M_contig77_17776_1) or (S_promiscuus_M_contig14_2729_1) or (S_promiscuus_M_contig41_12911_1) or (S_promiscuus_M_contig9_19024_1).

2'-deoxy-alpha-D-ribose 1-phosphate degradation
- 2-deoxy-α-D-ribose 1-phosphate ⇌ 2-deoxy-D-ribose 5-phosphate in the cytosol. D-deoxyribose 1,5-phosphomutase, encoded by S_promiscuus_M_contig21_6187_1.

D-arabinose degradation II
- D-ribulose + ATP → H+ + ADP + D-ribulose 5-phosphate in the cytosol. D-ribulokinase, encoded by S_promiscuus_M_contig2_5424_1.

D-arabinose degradation V
- D-ribulose + ATP → H+ + ADP + D-ribulose 5-phosphate in the cytosol. D-ribulokinase, encoded by S_promiscuus_M_contig2_5424_1.

ribitol degradation
- ribitol + NAD+ ⇌ D-ribulose + NADH + H+ in the cytosol. Ribitol:NAD+ 2-oxidoreductase, encoded by S_promiscuus_M_contig2_5013_1.
- D-ribulose + ATP → H+ + ADP + D-ribulose 5-phosphate in the cytosol. D-ribulokinase, encoded by S_promiscuus_M_contig2_5424_1.

xylitol degradation
- xylitol + NAD+ ⇌ D-xylulose + NADH + H+ in the cytosol. Xylitol:NAD+ 2-oxidoreductase (D-xylulose-forming), encoded by S_promiscuus_M_contig28_8290_1.
- D-xylulose + ATP → H+ + D-xylulose 5-phosphate + ADP in the cytosol. ATP:D-xylulose 5-phosphotransferase, encoded by (S_promiscuus_M_contig9_18864_1) or (S_promiscuus_M_contig9_18864_1 and S_promiscuus_M_contig2_4723_1) or (S_promiscuus_M_contig6_16140_1) or (S_promiscuus_M_contig2_4723_1) or (S_promiscuus_M_contig20_5867_1).

purine deoxyribonucleosides salvage
- ATP + dADP → ADP + dATP in the cytosol. ATP:nucleoside-diphosphate phosphatransferase, encoded by (S_promiscuus_M_contig10_1097_1) or (S_promiscuus_M_contig14_2863_1 and S_promiscuus_M_contig35_10902_1) or (S_promiscuus_M_contig39_11942_1) or (S_promiscuus_M_contig3_9276_1) or (S_promiscuus_M_contig6_16542_1) or (S_promiscuus_M_contig19_4406_1) or (S_promiscuus_M_contig31_10046_1) or (S_promiscuus_M_contig39_11782_1) or (S_promiscuus_M_contig10_897_1) or (S_promiscuus_M_contig10_1031_1) or (S_promiscuus_M_contig14_2863_1) or (S_promiscuus_M_contig35_10902_1) or (S_promiscuus_M_contig23_6881_1) or (S_promiscuus_M_contig9_19033_1) or (S_promiscuus_M_contig3_9276_1 and S_promiscuus_M_contig51_15245_1) or (S_promiscuus_M_contig19_4406_1 and S_promiscuus_M_contig10_897_1) or (S_promiscuus_M_contig51_15245_1) or (S_promiscuus_M_contig74_17710_1) or (S_promiscuus_M_contig39_11782_1 and S_promiscuus_M_contig10_1097_1) or (S_promiscuus_M_contig19_4406_1 and S_promiscuus_M_contig74_17710_1 and S_promiscuus_M_contig10_897_1 and S_promiscuus_M_contig6_16542_1) or (S_promiscuus_M_contig4_12200_1) or (S_promiscuus_M_contig24_7052_1).
- ATP + dGDP → ADP + dGTP in the cytosol. ATP:nucleoside-diphosphate phosphatransferase, encoded by (S_promiscuus_M_contig3_9276_1 and S_promiscuus_M_contig51_15245_1) or (S_promiscuus_M_contig39_11782_1) or (S_promiscuus_M_contig10_1031_1) or (S_promiscuus_M_contig19_4406_1 and S_promiscuus_M_contig74_17710_1 and S_promiscuus_M_contig10_897_1 and S_promiscuus_M_contig6_16542_1) or (S_promiscuus_M_contig31_10046_1) or (S_promiscuus_M_contig14_2863_1 and S_promiscuus_M_contig35_10902_1) or (S_promiscuus_M_contig6_16542_1) or (S_promiscuus_M_contig39_11942_1) or (S_promiscuus_M_contig10_1097_1) or (S_promiscuus_M_contig9_19033_1) or (S_promiscuus_M_contig19_4406_1) or (S_promiscuus_M_contig39_11782_1 and S_promiscuus_M_contig10_1097_1) or (S_promiscuus_M_contig35_10902_1) or (S_promiscuus_M_contig51_15245_1) or (S_promiscuus_M_contig3_9276_1) or (S_promiscuus_M_contig14_2863_1) or (S_promiscuus_M_contig23_6881_1) or (S_promiscuus_M_contig10_897_1) or (S_promiscuus_M_contig4_12200_1) or (S_promiscuus_M_contig24_7052_1) or (S_promiscuus_M_contig74_17710_1) or (S_promiscuus_M_contig19_4406_1 and S_promiscuus_M_contig10_897_1).

biotin biosynthesis from 8-amino-7-oxononanoate I
- S-adenosyl-L-methionine + (8S)-8-amino-7-oxononanoate ⇌ S-adenosyl-4-methylsulfanyl-2-oxobutanoate + (7R,8S)-diaminononanoate in the cytosol. S-Adenosyl-L-methionine:8-amino-7-oxononanoate aminotransferase, encoded by (S_promiscuus_M_contig2_5024_1) or (S_promiscuus_M_contig39_11909_1) or (S_promiscuus_M_contig13_2459_1) or (S_promiscuus_M_contig13_2637_1).
- (7R,8S)-diaminononanoate + CO2 + ATP → dethiobiotin + phosphate + ADP + 3 H+ in the cytosol. 7,8-Diaminononanoate:carbon-dioxide cyclo-ligase, encoded by (S_promiscuus_M_contig2_5024_1) or (S_promiscuus_M_contig13_2459_1) or (S_promiscuus_M_contig39_11909_1) or (S_promiscuus_M_contig13_2637_1).

D-galactonate degradation
- 2-dehydro-3-deoxy-D-galactonate 6-phosphate ⇌ D-glyceraldehyde 3-phosphate + pyruvate in the cytosol. 2-Dehydro-3-deoxy-D-galactonate-6-phosphate, encoded by S_promiscuus_M_contig15_3251_1.

L-glucose degradation
- 2-dehydro-3-deoxy-D-galactonate 6-phosphate ⇌ D-glyceraldehyde 3-phosphate + pyruvate in the cytosol. 2-Dehydro-3-deoxy-D-galactonate-6-phosphate, encoded by S_promiscuus_M_contig15_3251_1.

hypusine biosynthesis
- an [eIF5A-precursor]-deoxyhypusine + dioxygen + a reduced two electron carrier → an [eIF5A]-hypusine + H2O + an oxidized electron carrier in the cytosol. deoxyhypusine dioxygenase, encoded by (S_promiscuus_M_contig23_6822_1) or (S_promiscuus_M_contig5_14724_1).

biotin biosynthesis from 8-amino-7-oxononanoate II
- (7R,8S)-diaminononanoate + CO2 + ATP → dethiobiotin + phosphate + ADP + 3 H+ in the cytosol. 7,8-Diaminononanoate:carbon-dioxide cyclo-ligase, encoded by (S_promiscuus_M_contig2_5024_1) or (S_promiscuus_M_contig13_2459_1) or (S_promiscuus_M_contig39_11909_1) or (S_promiscuus_M_contig13_2637_1).

guanosine deoxyribonucleotides de novo biosynthesis I
- GDP + a reduced thioredoxin → dGDP + an oxidized thioredoxin + H2O in the cytosol. GDPREDUCT-RXN, encoded by (S_promiscuus_M_contig15_3334_1) or (S_promiscuus_M_contig7_17449_1) or (S_promiscuus_M_contig19_4406_1) or (S_promiscuus_M_contig35_10909_1) or (S_promiscuus_M_contig18_4106_1) or (S_promiscuus_M_contig10_897_1) or (S_promiscuus_M_contig19_4406_1 and S_promiscuus_M_contig74_17710_1 and S_promiscuus_M_contig10_897_1 and S_promiscuus_M_contig6_16542_1) or (S_promiscuus_M_contig20_5961_1) or (S_promiscuus_M_contig6_16542_1) or (S_promiscuus_M_contig74_17716_1) or (S_promiscuus_M_contig74_17710_1) or (S_promiscuus_M_contig18_4106_1 and S_promiscuus_M_contig74_17716_1) or (S_promiscuus_M_contig19_4406_1 and S_promiscuus_M_contig10_897_1).
- ATP + dGDP → ADP + dGTP in the cytosol. ATP:nucleoside-diphosphate phosphatransferase, encoded by (S_promiscuus_M_contig3_9276_1 and S_promiscuus_M_contig51_15245_1) or (S_promiscuus_M_contig39_11782_1) or (S_promiscuus_M_contig10_1031_1) or (S_promiscuus_M_contig19_4406_1 and S_promiscuus_M_contig74_17710_1 and S_promiscuus_M_contig10_897_1 and S_promiscuus_M_contig6_16542_1) or (S_promiscuus_M_contig31_10046_1) or (S_promiscuus_M_contig14_2863_1 and S_promiscuus_M_contig35_10902_1) or (S_promiscuus_M_contig6_16542_1) or (S_promiscuus_M_contig39_11942_1) or (S_promiscuus_M_contig10_1097_1) or (S_promiscuus_M_contig9_19033_1) or (S_promiscuus_M_contig19_4406_1) or (S_promiscuus_M_contig39_11782_1 and S_promiscuus_M_contig10_1097_1) or (S_promiscuus_M_contig35_10902_1) or (S_promiscuus_M_contig51_15245_1) or (S_promiscuus_M_contig3_9276_1) or (S_promiscuus_M_contig14_2863_1) or (S_promiscuus_M_contig23_6881_1) or (S_promiscuus_M_contig10_897_1) or (S_promiscuus_M_contig4_12200_1) or (S_promiscuus_M_contig24_7052_1) or (S_promiscuus_M_contig74_17710_1) or (S_promiscuus_M_contig19_4406_1 and S_promiscuus_M_contig10_897_1).

1,4-dichlorobenzene degradation
- 2-chloro-trans-dienelactone + H2O → 2-chloromaleylacetate + H+ in the cytosol. DIENELACHYDRO-RXN, encoded by (S_promiscuus_M_contig11_1652_1) or (S_promiscuus_M_contig10_1067_1) or (S_promiscuus_M_contig3_9437_1) or (S_promiscuus_M_contig22_6518_1).

vancomycin resistance I
- (R)-lactate + NAD+ ⇌ pyruvate + NADH + H+ in the cytosol. (R)-Lactate:NAD+ oxidoreductase, encoded by (S_promiscuus_M_contig9_18986_1 and S_promiscuus_M_contig9_18987_1) or (S_promiscuus_M_contig77_17776_1) or (S_promiscuus_M_contig30_9585_1) or (S_promiscuus_M_contig5_14448_1 and S_promiscuus_M_contig9_18628_1) or (S_promiscuus_M_contig14_2729_1).

PWY-8274
- (R)-lactate + NAD+ ⇌ pyruvate + NADH + H+ in the cytosol. (R)-Lactate:NAD+ oxidoreductase, encoded by (S_promiscuus_M_contig9_18986_1 and S_promiscuus_M_contig9_18987_1) or (S_promiscuus_M_contig77_17776_1) or (S_promiscuus_M_contig30_9585_1) or (S_promiscuus_M_contig5_14448_1 and S_promiscuus_M_contig9_18628_1) or (S_promiscuus_M_contig14_2729_1).

dolichol and dolichyl phosphate biosynthesis
- a di-trans, poly-cis-polyprenol + NADPH + H+ → a dolichol + NADP+ in the cytosol. RXN-9971, encoded by S_promiscuus_M_contig7_17516_1.
- a dolichol + CTP → a dolichyl phosphate + CDP + H+ in the cytosol. CTP:dolichol O-phosphotransferase, encoded by S_promiscuus_M_contig1_368_1.

dTDP-L-daunosamine biosynthesis
- dTDP-α-D-glucose → dTDP-4-dehydro-6-deoxy-α-D-glucopyranose + H2O in the cytosol. dTDPglucose 4,6-hydro-lyase, encoded by (S_promiscuus_M_contig13_2514_1) or (S_promiscuus_M_contig5_14788_1) or (S_promiscuus_M_contig20_5864_1) or (S_promiscuus_M_contig5_14788_1 and S_promiscuus_M_contig2_5206_1) or (S_promiscuus_M_contig3_9143_1) or (S_promiscuus_M_contig2_5206_1).
- dTDP-4-dehydro-6-deoxy-α-D-glucopyranose → dTDP-4-dehydro-β-L-rhamnose in the cytosol. dTDP-4-dehydrorhamnose 3,5-epimerase, encoded by S_promiscuus_M_contig20_5864_1.

dTDP-4-O-demethyl-beta-L-noviose biosynthesis
- dTDP-α-D-glucose → dTDP-4-dehydro-6-deoxy-α-D-glucopyranose + H2O in the cytosol. dTDPglucose 4,6-hydro-lyase, encoded by (S_promiscuus_M_contig13_2514_1) or (S_promiscuus_M_contig5_14788_1) or (S_promiscuus_M_contig20_5864_1) or (S_promiscuus_M_contig5_14788_1 and S_promiscuus_M_contig2_5206_1) or (S_promiscuus_M_contig3_9143_1) or (S_promiscuus_M_contig2_5206_1).
- dTDP-4-dehydro-6-deoxy-α-D-glucopyranose → dTDP-4-dehydro-β-L-rhamnose in the cytosol. dTDP-4-dehydrorhamnose 3,5-epimerase, encoded by S_promiscuus_M_contig20_5864_1.

dTDP-L-olivose biosynthesis
- dTDP-α-D-glucose → dTDP-4-dehydro-6-deoxy-α-D-glucopyranose + H2O in the cytosol. dTDPglucose 4,6-hydro-lyase, encoded by (S_promiscuus_M_contig13_2514_1) or (S_promiscuus_M_contig5_14788_1) or (S_promiscuus_M_contig20_5864_1) or (S_promiscuus_M_contig5_14788_1 and S_promiscuus_M_contig2_5206_1) or (S_promiscuus_M_contig3_9143_1) or (S_promiscuus_M_contig2_5206_1).

dTDP-D-beta-fucofuranose biosynthesis
- dTDP-α-D-glucose → dTDP-4-dehydro-6-deoxy-α-D-glucopyranose + H2O in the cytosol. dTDPglucose 4,6-hydro-lyase, encoded by (S_promiscuus_M_contig13_2514_1) or (S_promiscuus_M_contig5_14788_1) or (S_promiscuus_M_contig20_5864_1) or (S_promiscuus_M_contig5_14788_1 and S_promiscuus_M_contig2_5206_1) or (S_promiscuus_M_contig3_9143_1) or (S_promiscuus_M_contig2_5206_1).

dTDP-D-ravidosamine and dTDP-4-acetyl-D-ravidosamine biosynthesis
- dTDP-α-D-glucose → dTDP-4-dehydro-6-deoxy-α-D-glucopyranose + H2O in the cytosol. dTDPglucose 4,6-hydro-lyase, encoded by (S_promiscuus_M_contig13_2514_1) or (S_promiscuus_M_contig5_14788_1) or (S_promiscuus_M_contig20_5864_1) or (S_promiscuus_M_contig5_14788_1 and S_promiscuus_M_contig2_5206_1) or (S_promiscuus_M_contig3_9143_1) or (S_promiscuus_M_contig2_5206_1).

dTDP-3-acetamido-3,6-dideoxy-alpha-D-glucose biosynthesis
- dTDP-α-D-glucose → dTDP-4-dehydro-6-deoxy-α-D-glucopyranose + H2O in the cytosol. dTDPglucose 4,6-hydro-lyase, encoded by (S_promiscuus_M_contig13_2514_1) or (S_promiscuus_M_contig5_14788_1) or (S_promiscuus_M_contig20_5864_1) or (S_promiscuus_M_contig5_14788_1 and S_promiscuus_M_contig2_5206_1) or (S_promiscuus_M_contig3_9143_1) or (S_promiscuus_M_contig2_5206_1).

dTDP-3-acetamido-alpha-D-fucose biosynthesis
- dTDP-α-D-glucose → dTDP-4-dehydro-6-deoxy-α-D-glucopyranose + H2O in the cytosol. dTDPglucose 4,6-hydro-lyase, encoded by (S_promiscuus_M_contig13_2514_1) or (S_promiscuus_M_contig5_14788_1) or (S_promiscuus_M_contig20_5864_1) or (S_promiscuus_M_contig5_14788_1 and S_promiscuus_M_contig2_5206_1) or (S_promiscuus_M_contig3_9143_1) or (S_promiscuus_M_contig2_5206_1).

dTDP-N-acetylthomosamine biosynthesis
- dTDP-α-D-glucose → dTDP-4-dehydro-6-deoxy-α-D-glucopyranose + H2O in the cytosol. dTDPglucose 4,6-hydro-lyase, encoded by (S_promiscuus_M_contig13_2514_1) or (S_promiscuus_M_contig5_14788_1) or (S_promiscuus_M_contig20_5864_1) or (S_promiscuus_M_contig5_14788_1 and S_promiscuus_M_contig2_5206_1) or (S_promiscuus_M_contig3_9143_1) or (S_promiscuus_M_contig2_5206_1).

dTDP-D-desosamine biosynthesis
- dTDP-α-D-glucose → dTDP-4-dehydro-6-deoxy-α-D-glucopyranose + H2O in the cytosol. dTDPglucose 4,6-hydro-lyase, encoded by (S_promiscuus_M_contig13_2514_1) or (S_promiscuus_M_contig5_14788_1) or (S_promiscuus_M_contig20_5864_1) or (S_promiscuus_M_contig5_14788_1 and S_promiscuus_M_contig2_5206_1) or (S_promiscuus_M_contig3_9143_1) or (S_promiscuus_M_contig2_5206_1).

dTDP-D-olivose, dTDP-D-oliose and dTDP-D-mycarose biosynthesis
- dTDP-α-D-glucose → dTDP-4-dehydro-6-deoxy-α-D-glucopyranose + H2O in the cytosol. dTDPglucose 4,6-hydro-lyase, encoded by (S_promiscuus_M_contig13_2514_1) or (S_promiscuus_M_contig5_14788_1) or (S_promiscuus_M_contig20_5864_1) or (S_promiscuus_M_contig5_14788_1 and S_promiscuus_M_contig2_5206_1) or (S_promiscuus_M_contig3_9143_1) or (S_promiscuus_M_contig2_5206_1).

dTDP-L-megosamine biosynthesis
- dTDP-α-D-glucose → dTDP-4-dehydro-6-deoxy-α-D-glucopyranose + H2O in the cytosol. dTDPglucose 4,6-hydro-lyase, encoded by (S_promiscuus_M_contig13_2514_1) or (S_promiscuus_M_contig5_14788_1) or (S_promiscuus_M_contig20_5864_1) or (S_promiscuus_M_contig5_14788_1 and S_promiscuus_M_contig2_5206_1) or (S_promiscuus_M_contig3_9143_1) or (S_promiscuus_M_contig2_5206_1).

dTDP-6-deoxy-alpha-D-allose biosynthesis
- dTDP-α-D-glucose → dTDP-4-dehydro-6-deoxy-α-D-glucopyranose + H2O in the cytosol. dTDPglucose 4,6-hydro-lyase, encoded by (S_promiscuus_M_contig13_2514_1) or (S_promiscuus_M_contig5_14788_1) or (S_promiscuus_M_contig20_5864_1) or (S_promiscuus_M_contig5_14788_1 and S_promiscuus_M_contig2_5206_1) or (S_promiscuus_M_contig3_9143_1) or (S_promiscuus_M_contig2_5206_1).

dTDP-D-forosamine biosynthesis
- dTDP-α-D-glucose → dTDP-4-dehydro-6-deoxy-α-D-glucopyranose + H2O in the cytosol. dTDPglucose 4,6-hydro-lyase, encoded by (S_promiscuus_M_contig13_2514_1) or (S_promiscuus_M_contig5_14788_1) or (S_promiscuus_M_contig20_5864_1) or (S_promiscuus_M_contig5_14788_1 and S_promiscuus_M_contig2_5206_1) or (S_promiscuus_M_contig3_9143_1) or (S_promiscuus_M_contig2_5206_1).

dTDP-alpha-D-mycaminose biosynthesis
- dTDP-α-D-glucose → dTDP-4-dehydro-6-deoxy-α-D-glucopyranose + H2O in the cytosol. dTDPglucose 4,6-hydro-lyase, encoded by (S_promiscuus_M_contig13_2514_1) or (S_promiscuus_M_contig5_14788_1) or (S_promiscuus_M_contig20_5864_1) or (S_promiscuus_M_contig5_14788_1 and S_promiscuus_M_contig2_5206_1) or (S_promiscuus_M_contig3_9143_1) or (S_promiscuus_M_contig2_5206_1).

dTDP-beta-L-digitoxose biosynthesis
- dTDP-α-D-glucose → dTDP-4-dehydro-6-deoxy-α-D-glucopyranose + H2O in the cytosol. dTDPglucose 4,6-hydro-lyase, encoded by (S_promiscuus_M_contig13_2514_1) or (S_promiscuus_M_contig5_14788_1) or (S_promiscuus_M_contig20_5864_1) or (S_promiscuus_M_contig5_14788_1 and S_promiscuus_M_contig2_5206_1) or (S_promiscuus_M_contig3_9143_1) or (S_promiscuus_M_contig2_5206_1).

dTDP-L-mycarose biosynthesis
- dTDP-α-D-glucose → dTDP-4-dehydro-6-deoxy-α-D-glucopyranose + H2O in the cytosol. dTDPglucose 4,6-hydro-lyase, encoded by (S_promiscuus_M_contig13_2514_1) or (S_promiscuus_M_contig5_14788_1) or (S_promiscuus_M_contig20_5864_1) or (S_promiscuus_M_contig5_14788_1 and S_promiscuus_M_contig2_5206_1) or (S_promiscuus_M_contig3_9143_1) or (S_promiscuus_M_contig2_5206_1).

dTDP-beta-L-4-epi-vancosamine biosynthesis
- dTDP-α-D-glucose → dTDP-4-dehydro-6-deoxy-α-D-glucopyranose + H2O in the cytosol. dTDPglucose 4,6-hydro-lyase, encoded by (S_promiscuus_M_contig13_2514_1) or (S_promiscuus_M_contig5_14788_1) or (S_promiscuus_M_contig20_5864_1) or (S_promiscuus_M_contig5_14788_1 and S_promiscuus_M_contig2_5206_1) or (S_promiscuus_M_contig3_9143_1) or (S_promiscuus_M_contig2_5206_1).

dTDP-N-acetylviosamine biosynthesis
- dTDP-α-D-glucose → dTDP-4-dehydro-6-deoxy-α-D-glucopyranose + H2O in the cytosol. dTDPglucose 4,6-hydro-lyase, encoded by (S_promiscuus_M_contig13_2514_1) or (S_promiscuus_M_contig5_14788_1) or (S_promiscuus_M_contig20_5864_1) or (S_promiscuus_M_contig5_14788_1 and S_promiscuus_M_contig2_5206_1) or (S_promiscuus_M_contig3_9143_1) or (S_promiscuus_M_contig2_5206_1).

pyrimidine deoxyribonucleotides dephosphorylation
- dUTP + H2O → H+ + dUMP + diphosphate in the cytosol. nucleoside-triphosphate diphosphatase, encoded by (S_promiscuus_M_contig16_3429_1) or (S_promiscuus_M_contig1_273_1) or (S_promiscuus_M_contig28_8268_1) or (S_promiscuus_M_contig33_10390_1) or (S_promiscuus_M_contig7_17339_1) or (S_promiscuus_M_contig4_12070_1) or (S_promiscuus_M_contig4_12069_1) or (S_promiscuus_M_contig26_7537_1) or (S_promiscuus_M_contig11_1617_1) or (S_promiscuus_M_contig21_5980_1) or (S_promiscuus_M_contig3_9125_1) or (S_promiscuus_M_contig20_5736_1) or (S_promiscuus_M_contig27_8045_1) or (S_promiscuus_M_contig24_7201_1) or (S_promiscuus_M_contig38_11525_1) or (S_promiscuus_M_contig33_10447_1) or (S_promiscuus_M_contig44_13469_1) or (S_promiscuus_M_contig6_16249_1) or (S_promiscuus_M_contig38_11566_1 and S_promiscuus_M_contig38_11568_1).

thiazole component of thiamine diphosphate biosynthesis II
- H+ + pyruvate + D-glyceraldehyde 3-phosphate → 1-deoxy-D-xylulose 5-phosphate + CO2 in the cytosol. 1-Deoxy-D-xylulose-5-phosphate pyruvate-lyase (carboxylating), encoded by (S_promiscuus_M_contig2_5094_1) or (S_promiscuus_M_contig11_1412_1) or (S_promiscuus_M_contig49_14163_1).

thiazole component of thiamine diphosphate biosynthesis I
- H+ + pyruvate + D-glyceraldehyde 3-phosphate → 1-deoxy-D-xylulose 5-phosphate + CO2 in the cytosol. 1-Deoxy-D-xylulose-5-phosphate pyruvate-lyase (carboxylating), encoded by (S_promiscuus_M_contig2_5094_1) or (S_promiscuus_M_contig11_1412_1) or (S_promiscuus_M_contig49_14163_1).
- L-cysteine + a [ThiI sulfur-carrier protein]-L-cysteine → L-alanine + a [ThiI sulfur-carrier protein]-S-sulfanyl-L-cysteine in the cytosol. cysteine:[ThiI sulfur-carrier protein]-L-cysteine sulfurtransferase desulfurase, encoded by (S_promiscuus_M_contig19_4346_1) or (S_promiscuus_M_contig37_11386_1) or (S_promiscuus_M_contig23_6924_1 and S_promiscuus_M_contig27_7855_1) or (S_promiscuus_M_contig29_8541_1) or (S_promiscuus_M_contig3_9485_1) or (S_promiscuus_M_contig19_4581_1) or (S_promiscuus_M_contig23_6924_1 and S_promiscuus_M_contig27_7855_1 and S_promiscuus_M_contig29_8541_1).

fatty acid beta-oxidation III (unsaturated, odd number)
- a (3Z)-alk-3-enoyl-CoA ⇌ a (2E)-2-enoyl-CoA in the cytosol. Acetylene-allene isomerase, encoded by (S_promiscuus_M_contig7_17112_1) or (S_promiscuus_M_contig1_580_1) or (S_promiscuus_M_contig4_12031_1).

unsaturated, even numbered fatty acid beta-oxidation
- a (2E)-2-enoyl-CoA + H2O → a 2,3,4-saturated (3S)-3-hydroxyacyl-CoA in the cytosol. (3S)-3-hydroxyacyl-CoA hydro-lyase, encoded by (S_promiscuus_M_contig22_6404_1) or (S_promiscuus_M_contig13_2190_1) or (S_promiscuus_M_contig21_6197_1) or (S_promiscuus_M_contig23_6724_1 and S_promiscuus_M_contig6_16309_1) or (S_promiscuus_M_contig33_10474_1) or (S_promiscuus_M_contig1_580_1) or (S_promiscuus_M_contig2_5009_1) or (S_promiscuus_M_contig23_6724_1) or (S_promiscuus_M_contig6_16309_1) or (S_promiscuus_M_contig4_12031_1) or (S_promiscuus_M_contig6_16586_1) or (S_promiscuus_M_contig8_18341_1) or (S_promiscuus_M_contig4_12432_1).

enterobactin biosynthesis
- an apo-[EntB aryl-carrier protein] + coenzyme A → a holo-[EntB aryl-carrier protein] + adenosine 3',5'-bisphosphate + H+ in the cytosol. holo-[acyl-carrier-protein] synthase, encoded by (S_promiscuus_M_contig3_9131_1) or (S_promiscuus_M_contig36_11040_1).
- an apo-[EntF L-seryl-carrier protein] + coenzyme A → a holo-[EntF L-seryl-carrier protein] + adenosine 3',5'-bisphosphate + H+ in the cytosol. holo-[acyl-carrier-protein] synthase, encoded by (S_promiscuus_M_contig3_9131_1) or (S_promiscuus_M_contig36_11040_1).

estradiol biosynthesis I (via estrone)
- 17β-estradiol + NADP+ ⇌ H+ + estrone + NADPH in the cytosol. estradiol 17-beta-dehydrogenase, encoded by (S_promiscuus_M_contig30_9604_1) or (S_promiscuus_M_contig5_14666_1) or (S_promiscuus_M_contig4_12448_1).

polyphosphate metabolism
- long chain polyphosphate + H2O → long chain polyphosphate + phosphate in the cytosol. Polyphosphate phosphohydrolase, encoded by (S_promiscuus_M_contig11_1688_1) or (S_promiscuus_M_contig48_14004_1).
- ATP + long chain polyphosphate ⇌ ADP + long chain polyphosphate in the cytosol. polyphosphate kinase, encoded by (S_promiscuus_M_contig7_17547_1) or (S_promiscuus_M_contig11_1644_1).

flavin biosynthesis IV (mammalian)
- ATP + riboflavin → FMN + ADP + H+ in the cytosol. ATP:riboflavin 5'-phosphotransferase, encoded by (S_promiscuus_M_contig6_16049_1) or (S_promiscuus_M_contig9_18790_1) or (S_promiscuus_M_contig9_18790_1 and S_promiscuus_M_contig6_16049_1) or (S_promiscuus_M_contig35_10941_1).
- FMN + ATP + H+ ⇌ FAD + diphosphate in the cytosol. FMN adenylyltransferase, encoded by (S_promiscuus_M_contig6_16049_1) or (S_promiscuus_M_contig22_6578_1) or (S_promiscuus_M_contig2_5186_1) or (S_promiscuus_M_contig9_18790_1 and S_promiscuus_M_contig6_16049_1) or (S_promiscuus_M_contig2_5186_1 and S_promiscuus_M_contig22_6578_1) or (S_promiscuus_M_contig35_10941_1) or (S_promiscuus_M_contig9_18790_1).

fusicoccin A biosynthesis
- (2E,6E)-farnesyl diphosphate + 3-methylbut-3-en-1-yl diphosphate → geranylgeranyl diphosphate + diphosphate in the cytosol. farnesyltranstransferase, encoded by (S_promiscuus_M_contig7_17177_1) or (S_promiscuus_M_contig5_14733_1) or (S_promiscuus_M_contig22_6422_1) or (S_promiscuus_M_contig2_5465_1) or (S_promiscuus_M_contig23_6828_1) or (S_promiscuus_M_contig17_4034_1) or (S_promiscuus_M_contig10_752_1) or (S_promiscuus_M_contig6_15980_1).

ophiobolin F biosynthesis
- (2E,6E)-farnesyl diphosphate + 3-methylbut-3-en-1-yl diphosphate → geranylgeranyl diphosphate + diphosphate in the cytosol. farnesyltranstransferase, encoded by (S_promiscuus_M_contig7_17177_1) or (S_promiscuus_M_contig5_14733_1) or (S_promiscuus_M_contig22_6422_1) or (S_promiscuus_M_contig2_5465_1) or (S_promiscuus_M_contig23_6828_1) or (S_promiscuus_M_contig17_4034_1) or (S_promiscuus_M_contig10_752_1) or (S_promiscuus_M_contig6_15980_1).